Glycogen biosynthesis in Magnetovibrio blakemorei

Class: Glycan biosynthesis. Proteins placed by automatic annotation (unreviewed entries).

Member: glucose-1-phosphate adenylyltransferase (EC 2.7.7.27). Genes: glgC (BEN30_12575, A0A1E5Q656)
  alpha-D-glucose 1-phosphate + ATP + H(+) = ADP-alpha-D-glucose + diphosphate [RHEA:12120]
Member: starch synthase (EC 2.4.1.21). Genes: glgA (BEN30_12570, A0A1E5Q650)
  [(1->4)-alpha-D-glucosyl](n) + ADP-alpha-D-glucose = [(1->4)-alpha-D-glucosyl](n+1) + ADP + H(+) [RHEA:18189]
Other members. Genes: glgB (BEN30_12550, A0A1E5Q654)
